L-cysteine biosynthesis in Streptomyces montanus

Class: Amino-acid biosynthesis. Proteins placed by automatic annotation (unreviewed entries).

Sub-pathway: L-cysteine from L-homocysteine and L-serine
Step 1 of 2: cystathionine beta-synthase (EC 4.2.1.22). Genes: FE633_33860 (A0A5R9FN05)
  L-homocysteine + L-serine = L,L-cystathionine + H2O [RHEA:10112]
